Glycerophospholipid metabolism - Companilactobacillus ginsenosidimutans
KEGG pathway lgn00564
Organism: Companilactobacillus ginsenosidimutans (Prokaryotes > Bacteria > Bacilli > Companilactobacillus)
The steps and any description are KEGG's general ones. This genome's genes are matched to them by orthology.
Class: Metabolism > Lipid metabolism

[Reactions]
* Phosphatidate => CDP-diacylglycerol. CTP + Phosphatidate <=> Diphosphate + CDP-diacylglycerol (R01799, EC 2.7.7.41). Catalysed by phosphatidate cytidylyltransferase: ABM34_03240.
* 1,2-Diacyl-sn-glycerol => Phosphatidate. ATP + 1,2-Diacyl-sn-glycerol <=> ADP + Phosphatidate (R02240, EC 2.7.1.107). Catalysed by diacylglycerol kinase (ATP): ABM34_11475.
* sn-Glycero-3-phosphocholine => sn-Glycerol 3-phosphate + Choline. sn-Glycero-3-phosphocholine + H2O <=> Choline + sn-Glycerol 3-phosphate (R01030, EC 3.1.4.46). Catalysed by glycerophosphoryl diester phosphodiesterase: ABM34_10375, ABM34_11045, ABM34_12570, ABM34_04740.
* 1-Acyl-sn-glycerol 3-phosphate => Phosphatidate. Phosphatidate + CoA <=> 1-Acyl-sn-glycerol 3-phosphate + Acyl-CoA (R02241, EC 2.3.1.51). Catalysed by 1-acyl-sn-glycerol-3-phosphate acyltransferase: ABM34_03280.
* sn-Glycerol 3-phosphate <=> Glycerone phosphate. sn-Glycerol 3-phosphate + FAD <=> Glycerone phosphate + FADH2 (R00848, EC 1.1.5.3). Catalysed by glycerol-3-phosphate dehydrogenase: ABM34_05690.
* sn-Glycerol 3-phosphate => 1-Acyl-sn-glycerol 3-phosphate. Acyl phosphate + sn-Glycerol 3-phosphate <=> 1-Acyl-sn-glycerol 3-phosphate + Orthophosphate (R12241, EC 2.3.1.275). Catalysed by acyl phosphate:glycerol-3-phosphate acyltransferase: ABM34_02575.
* sn-Glycero-3-phosphoethanolamine => Ethanolamine + sn-Glycerol 3-phosphate. sn-Glycero-3-phosphoethanolamine + H2O <=> Ethanolamine + sn-Glycerol 3-phosphate (R01470, EC 3.1.4.46). Catalysed by glycerophosphoryl diester phosphodiesterase: ABM34_10375, ABM34_11045, ABM34_12570, ABM34_04740.
* CDP-diacylglycerol => Phosphatidylglycerophosphate. CDP-diacylglycerol + sn-Glycerol 3-phosphate <=> CMP + Phosphatidylglycerophosphate (R01801, EC 2.7.8.5). Catalysed by CDP-diacylglycerol---glycerol-3-phosphate 3-phosphatidyltransferase: ABM34_12090.
* Phosphatidylglycerol => Cardiolipin. 2 Phosphatidylglycerol <=> Cardiolipin + Glycerol (R07390, EC 2.7.8.-). Catalysed by cardiolipin synthase A/B: ABM34_10960.
